# Protein modification > phosphorylation > AGC protein kinase superfamily > protein kinase (AGC-VI/PKA)

Organism: Lotus japonicus
Source: MapMan bin assignment (PLAZA 5.0)

Genes assigned to this bin (3):
- Lj1g0023571
- Lj4g0025947
- LjContig00408g0011419

Identifier: 18.4.6.3
Parent bin: Protein modification > phosphorylation > AGC protein kinase superfamily
